Oxytocin signaling pathway - Sturnira hondurensis
KEGG pathway shon04921
Organism: Sturnira hondurensis (Eukaryotes > Animals > Mammals > Chiroptera)
Derived from the reference map by orthology, which does not show that the pathway is active here.
Class: Organismal Systems > Endocrine system

[Interactions and regulation (reference wiring, genes placed by orthology)]
  MAP2K5 activates MAPK7 by phosphorylation.
  MAPK7 induces expression of PTGS2, MEF2C, JUN, CCND1, FOS and ELK1.
  OXT activates OXTR.
  OXTR activates GNAQ, 118996538 [GNAS]/118996540 [GNAS], GNAI2 group (GNAI2, GNAI3, GNAI1, GNAO1) and CACNA1C group (CACNA1C, CACNA1D, CACNA1F, CACNA1S, CACNB1, CACNB2, CACNB4, CACNA2D1, CACNA2D2, CACNA2D3, CACNA2D4, CACNG1, CACNG2, CACNG3, CACNG4, CACNG5, CACNG6, CACNG7, CACNG8).
  OXTR indirectly activates RHOA.
  GNAQ activates HRAS/KRAS/NRAS and PLCB4 group (PLCB4, PLCB1, PLCB3, PLCB2).
  GNAQ inhibits KCNJ2/KCNJ12.
  HRAS/KRAS/NRAS activates RAF1.
  RAF1 activates MAP2K1/MAP2K2 by phosphorylation.
  MAP2K1/MAP2K2 activates MAPK3/MAPK1 by phosphorylation.
  MAPK3/MAPK1 activates PLA2G4A by phosphorylation.
  MAPK3/MAPK1 induces expression of PTGS2, MEF2C, JUN, CCND1, FOS and ELK1.
  PLA2G4A activates Arachidonate.
  PLCB4 group activates Diacylglycerol and D-myo-Inositol 1,4,5-trisphosphate.
  D-myo-Inositol 1,4,5-trisphosphate activates ITPR1/ITPR2/ITPR3.
  Diacylglycerol activates PRKCA/PRKCB/PRKCG.
  PRKCA/PRKCB/PRKCG activates CD38 and EEF2K.
  PRKCA/PRKCB/PRKCG activates RAF1 by phosphorylation.
  CD38 activates Cyclic ADP-ribose.
  Cyclic ADP-ribose activates TRPM2 and RYR1/RYR2/RYR3.
  EEF2K inhibits EEF2 by phosphorylation.
  RHOA activates ROCK1/ROCK2.
  ROCK1/ROCK2 inhibits PPP1CC group (PPP1CC, PPP1CA, PPP1CB, PPP1R12A, PPP1R12B, PPP1R12C) by phosphorylation.
  PPP1CC group activates MYL6B/MYL6/MYL9 by dephosphorylation.
  GNAI2 group activates KCNJ3 group (KCNJ3, KCNJ6, KCNJ9, KCNJ5).
  GNAI2 group inhibits ADCY1 group (ADCY1, ADCY2, ADCY3, ADCY4, ADCY5, ADCY6, ADCY7, ADCY8, ADCY9).
  GNAI2 group indirectly activates PLCB4 group, PIK3CG/PIK3R5/PIK3R6 and SRC.
  ADCY1 group activates 3',5'-Cyclic AMP.
  3',5'-Cyclic AMP activates PRKACA/PRKACB.
  PIK3CG/PIK3R5/PIK3R6 indirectly activates EGFR.
  EGFR indirectly activates MAPK3/MAPK1.
  MAPK3/MAPK1 induces expression of CDKN1A.
  PLCB4 group indirectly activates EGFR.
  SRC indirectly activates EGFR.
  118996538 [GNAS]/118996540 [GNAS] activates ADCY1 group.
  Calcium cation activates PRKCA/PRKCB/PRKCG and CALM1 group (CALM1, CALML4, CALM3, CALML6, CALML3, CALM2, 118990028 [CALM], 118999921 [CALM], 119000796 [CALM], 119001010 [CALM]).
  CALM1 group activates PPP3CC group (PPP3CC, PPP3CA, PPP3CB, PPP3R2, PPP3R1), CAMKK2, CAMK1G group (CAMK1G, CAMK1, CAMK1D, CAMK2D, CAMK2B, CAMK2A, CAMK2G, CAMK4) and MYLK2 group (MYLK2, MYLK, MYLK3, MYLK4).
  PPP3CC group activates NFATC1 group (NFATC1, NFATC2, NFATC3, NFATC4) by dephosphorylation.
  NFATC1 group induces expression of PTGS2, RGS2 and RCAN1.
  CAMK1G group activates NOS3.
  NOS3 activates Nitric oxide.
  Nitric oxide activates GUCY1A2/GUCY1A1/GUCY1B1.
  GUCY1A2/GUCY1A1/GUCY1B1 activates 3',5'-Cyclic GMP.
  CAMKK2 activates PRKAA2 group (PRKAA2, PRKAA1, PRKAB2, PRKAB1, PRKAG3, PRKAG2, PRKAG1).
  MYLK2 group activates MYL6B/MYL6/MYL9 by phosphorylation.
  NPPA activates NPR1/NPR2.
  NPR1/NPR2 activates 3',5'-Cyclic GMP.
  ACTB/ACTG1 binds MYL6B/MYL6/MYL9.

[Genes]
  MYLK2 (118985341): myosin light chain kinase 2, skeletal/cardiac muscle [K00907; EC 2.7.11.18]
  MYLK (118990733): myosin light chain kinase, smooth muscle isoform X1 [K00907; EC 2.7.11.18]
  MYLK3 (119001158): myosin light chain kinase 3 isoform X1 [K00907; EC 2.7.11.18]
  MYLK4 (119003468): myosin light chain kinase family member 4 isoform X1 [K00907; EC 2.7.11.18]
  CD38 (118986595): ADP-ribosyl cyclase/cyclic ADP-ribose hydrolase 1 [K01242; EC 3.2.2.6, 2.4.99.20]
  CALM1 (118976572): calmodulin-1 [K02183]
  118990028: calmodulin-1 [K02183]
  CALML4 (118992351): LOW QUALITY PROTEIN: calmodulin-like protein 4 [K02183]
  CALM3 (118995942): calmodulin-3 [K02183]
  CALML6 (118998106): calmodulin-like protein 6 [K02183]
  118999921: calmodulin-alpha-like [K02183]
  119000796: calmodulin-A-like [K02183]
  CALML3 (119000797): calmodulin-like protein 3 [K02183]
  119001010: calmodulin-2/4 [K02183]
  CALM2 (119001255): calmodulin-2 [K02183]
  PRKCA (119003729): protein kinase C alpha type [K02677; EC 2.7.11.13]
  HRAS (118982230): GTPase HRas isoform X1 [K02833]
  EEF2 (118984502): elongation factor 2 [K03234]
  OXTR (118993361): oxytocin receptor [K04229]
  PRKACA (118984085): cAMP-dependent protein kinase catalytic subunit alpha [K04345; EC 2.7.11.11]
  PRKACB (118997372): cAMP-dependent protein kinase catalytic subunit beta isoform X1 [K04345; EC 2.7.11.11]
  PPP3CC (118975194): serine/threonine-protein phosphatase 2B catalytic subunit gamma isoform isoform X1 [K04348; EC 3.1.3.16]
  PPP3CA (118979951): serine/threonine-protein phosphatase 2B catalytic subunit alpha isoform isoform X1 [K04348; EC 3.1.3.16]
  PPP3CB (118993481): serine/threonine-protein phosphatase 2B catalytic subunit beta isoform isoform X1 [K04348; EC 3.1.3.16]
  EGFR (118983507): epidermal growth factor receptor isoform X1 [K04361; EC 2.7.10.1]
  RAF1 (118990300): RAF proto-oncogene serine/threonine-protein kinase [K04366; EC 2.7.11.1]
  MAP2K1 (118992336): dual specificity mitogen-activated protein kinase kinase 1 [K04368; EC 2.7.12.2]
  MAP2K2 (118984505): dual specificity mitogen-activated protein kinase kinase 2 isoform X1 [K04369; EC 2.7.12.2]
  MAPK3 (119000423): mitogen-activated protein kinase 3 [K04371; EC 2.7.11.24]
  MAPK1 (119001903): mitogen-activated protein kinase 1 [K04371; EC 2.7.11.24]
  ELK1 (118998304): ETS domain-containing protein Elk-1 [K04375]
  FOS (118976823): proto-oncogene c-Fos [K04379]
  NFATC1 (118979809): nuclear factor of activated T-cells, cytoplasmic 1 [K04446]
  JUN (118984936): transcription factor AP-1 [K04448]
  MEF2C (118977224): myocyte-specific enhancer factor 2C isoform X1 [K04454]
  MAP2K5 (118992347): dual specificity mitogen-activated protein kinase kinase 5 isoform X1 [K04463; EC 2.7.12.2]
  MAPK7 (119002719): mitogen-activated protein kinase 7 isoform X1 [K04464; EC 2.7.11.24]
  CCND1 (118998396): G1/S-specific cyclin-D1 [K04503]
  RHOA (118989480): transforming protein RhoA [K04513]
  ROCK1 (118976915): rho-associated protein kinase 1 isoform X1 [K04514; EC 2.7.11.39]
  CAMK2D (118980016): calcium/calmodulin-dependent protein kinase type II subunit delta isoform X1 [K04515; EC 2.7.11.17]
  CAMK2B (118983461): calcium/calmodulin-dependent protein kinase type II subunit beta isoform X1 [K04515; EC 2.7.11.17]
  CAMK2A (118986155): calcium/calmodulin-dependent protein kinase type II subunit alpha isoform X1 [K04515; EC 2.7.11.17]
  CAMK2G (118993496): calcium/calmodulin-dependent protein kinase type II subunit gamma isoform X1 [K04515; EC 2.7.11.17]
  GNAO1 (118983964): guanine nucleotide-binding protein G(o) subunit alpha isoform X1 [K04534]
  GNAI2 (118989455): guanine nucleotide-binding protein G(i) subunit alpha-2 [K04630]
  GNAI3 (118990034): guanine nucleotide-binding protein G(i) subunit alpha [K04630]
  GNAI1 (119000994): guanine nucleotide-binding protein G(i) subunit alpha-1 [K04630]
  118996538: guanine nucleotide-binding protein G(s) subunit alpha-like isoform X1 [K04632]
  118996540: neuroendocrine secretory protein 55-like [K04632]
  GNAQ (118976055): guanine nucleotide-binding protein G(q) subunit alpha [K04634]
  CACNA1C (118999983): voltage-dependent L-type calcium channel subunit alpha-1C isoform X1 [K04850]
  CACNA1D (118983345): voltage-dependent L-type calcium channel subunit alpha-1D isoform X1 [K04851]
  CACNA1F (118998346): voltage-dependent L-type calcium channel subunit alpha-1F [K04853]
  CACNA1S (119003902): voltage-dependent L-type calcium channel subunit alpha-1S isoform X1 [K04857]
  CACNA2D1 (119000986): voltage-dependent calcium channel alpha-2/delta-1 [K04858]
  CACNA2D2 (118989438): voltage-dependent calcium channel alpha-2/delta-2 [K04859]
  CACNA2D3 (118983354): voltage-dependent calcium channel alpha-2/delta-3 [K04860]
  CACNA2D4 (118999988): voltage-dependent calcium channel alpha-2/delta-4 [K04861]
  CACNB1 (118978051): voltage-dependent calcium channel beta-1 [K04862]
  CACNB2 (118997150): voltage-dependent calcium channel beta-2 [K04863]
  CACNB4 (118974423): voltage-dependent calcium channel beta-4 [K04865]
  CACNG1 (119003513): voltage-dependent calcium channel gamma-1 [K04866]
  CACNG2 (119002505): voltage-dependent calcium channel gamma-2 [K04867]
  CACNG3 (119003975): voltage-dependent calcium channel gamma-3 [K04868]
  CACNG4 (119003657): voltage-dependent calcium channel gamma-4 [K04869]
  CACNG5 (119003711): voltage-dependent calcium channel gamma-5 [K04870]
  CACNG6 (118986642): voltage-dependent calcium channel gamma-6 [K04871]
  CACNG7 (118986635): voltage-dependent calcium channel gamma-7 [K04872]
  CACNG8 (118986636): voltage-dependent calcium channel gamma-8 [K04873]
  ITPR1 (118989408): inositol 1,4,5-trisphosphate receptor type 1 isoform X1 [K04958]
  ITPR2 (118978442): inositol 1,4,5-trisphosphate receptor type 2 isoform X1 [K04959]
  ITPR3 (118991502): inositol 1,4,5-trisphosphate receptor type 3 [K04960]
  RYR1 (118976360): ryanodine receptor 1 [K04961]
  RYR2 (118980680): ryanodine receptor 2 [K04962]
  RYR3 (118993638): ryanodine receptor 3 [K04963]
  TRPM2 (119000267): transient receptor potential cation channel subfamily M member 2 [K04977; EC 3.6.1.13]
  KCNJ2 (119003503): potassium inwardly-rectifying channel subfamily J member 2 [K04996]
  KCNJ3 (118974427): G protein-activated inward rectifier potassium channel 1 [K04997]
  KCNJ5 (118981486): G protein-activated inward rectifier potassium channel 4 [K04999]
  KCNJ6 (118983288): G protein-activated inward rectifier potassium channel 2 [K05000]
  KCNJ9 (118996419): G protein-activated inward rectifier potassium channel 3 [K05002]
  KCNJ12 (119002780): potassium inwardly-rectifying channel subfamily J member 12/18 [K05005]
  OXT (118990946): oxytocin-neurophysin 1 isoform X1 [K05243]
  ACTB (118995015): actin, cytoplasmic 1 [K05692]
  ACTG1 (119002891): actin, cytoplasmic 2 [K05692]
  SRC (118985454): proto-oncogene tyrosine-protein kinase Src isoform X1 [K05704; EC 2.7.10.2]
  PLCB4 (118990867): 1-phosphatidylinositol 4,5-bisphosphate phosphodiesterase beta-4 isoform X1 [K05858; EC 3.1.4.11]
  PLCB1 (118990869): 1-phosphatidylinositol 4,5-bisphosphate phosphodiesterase beta-1 isoform X1 [K05858; EC 3.1.4.11]
  PLCB3 (118991671): 1-phosphatidylinositol 4,5-bisphosphate phosphodiesterase beta-3 [K05858; EC 3.1.4.11]
  PLCB2 (118993594): 1-phosphatidylinositol 4,5-bisphosphate phosphodiesterase beta-2 [K05858; EC 3.1.4.11]
  CAMK4 (118977337): calcium/calmodulin-dependent protein kinase type IV [K05869; EC 2.7.11.17]
  PPP3R2 (118979747): calcineurin subunit B type 2 [K06268]
  PPP3R1 (118988459): calcineurin subunit B type 1 isoform X1 [K06268]
  PPP1CC (118991095): serine/threonine-protein phosphatase PP1-gamma catalytic subunit [K06269; EC 3.1.3.16]
  PPP1CA (118991813): serine/threonine-protein phosphatase PP1-alpha catalytic subunit [K06269; EC 3.1.3.16]
  PPP1CB (119001313): serine/threonine-protein phosphatase PP1-beta catalytic subunit [K06269; EC 3.1.3.16]
  PPP1R12A (118984712): protein phosphatase 1 regulatory subunit 12A isoform X1 [K06270]
  CDKN1A (118998962): cyclin-dependent kinase inhibitor 1 [K06625]
  PRKAA2 (118984947): 5'-AMP-activated protein kinase catalytic subunit alpha-2 [K07198; EC 2.7.11.31]
  PRKAA1 (118998800): 5'-AMP-activated protein kinase catalytic subunit alpha-1 isoform X1 [K07198; EC 2.7.11.31]
  PRKAB2 (118983418): 5'-AMP-activated protein kinase, regulatory beta subunit [K07199]
  PRKAB1 (118991164): 5'-AMP-activated protein kinase, regulatory beta subunit [K07199]
  PRKAG3 (118975442): 5'-AMP-activated protein kinase, regulatory gamma subunit [K07200]
  PRKAG2 (118975505): 5'-AMP-activated protein kinase, regulatory gamma subunit [K07200]
  PRKAG1 (118976515): 5'-AMP-activated protein kinase, regulatory gamma subunit [K07200]
  CAMKK2 (118991080): calcium/calmodulin-dependent protein kinase kinase 2 isoform X1 [K07359; EC 2.7.11.17]
  KRAS (118978497): GTPase KRas isoform X1 [K07827]
  NRAS (118981977): GTPase NRas [K07828]
  ADCY1 (118983483): adenylate cyclase type 1 isoform X1 [K08041; EC 4.6.1.1]
  ADCY2 (118998674): adenylate cyclase type 2 isoform X1 [K08042; EC 4.6.1.1]
  ADCY3 (119001392): adenylate cyclase type 3 isoform X1 [K08043; EC 4.6.1.1]
  ADCY4 (118980863): adenylate cyclase type 4 isoform X1 [K08044; EC 4.6.1.1]
  ADCY5 (118990736): adenylate cyclase type 5 isoform X1 [K08045; EC 4.6.1.1]
  ADCY6 (118976509): adenylate cyclase type 6 [K08046; EC 4.6.1.1]
  ADCY7 (119001137): adenylate cyclase type 7 isoform X1 [K08047; EC 4.6.1.1]
  ADCY8 (118988683): adenylate cyclase type 8 isoform X1 [K08048; EC 4.6.1.1]
  ADCY9 (118975805): adenylate cyclase type 9 [K08049; EC 4.6.1.1]
  EEF2K (119001774): eukaryotic elongation factor 2 kinase isoform X1 [K08292; EC 2.7.11.20]
  CAMK1G (118974246): calcium/calmodulin-dependent protein kinase type 1G [K08794; EC 2.7.11.17]
  CAMK1 (118993351): calcium/calmodulin-dependent protein kinase type 1 [K08794; EC 2.7.11.17]
  CAMK1D (119000844): calcium/calmodulin-dependent protein kinase type 1D isoform X1 [K08794; EC 2.7.11.17]
  PTGS2 (118979157): prostaglandin G/H synthase 2 [K11987; EC 1.14.99.1]
  GUCY1A2 (118988251): guanylate cyclase soluble subunit alpha-2 [K12318; EC 4.6.1.2]
  GUCY1A1 (118995343): guanylate cyclase soluble subunit alpha-1 [K12318; EC 4.6.1.2]
  GUCY1B1 (118995344): guanylate cyclase soluble subunit beta-1 isoform X1 [K12319; EC 4.6.1.2]
  NPR1 (118990211): atrial natriuretic peptide receptor 1 [K12323; EC 4.6.1.2]
  NPR2 (118979786): atrial natriuretic peptide receptor 2 isoform X1 [K12324; EC 4.6.1.2]
  PPP1R12B (119003932): protein phosphatase 1 regulatory subunit 12B isoform X1 [K12329]
  NPPA (118986392): natriuretic peptides A [K12334]
  MYL6B (118975896): myosin light chain 6B [K12751]
  MYL6 (118975897): myosin light polypeptide 6 isoform X1 [K12751]
  MYL9 (118985434): myosin regulatory light polypeptide 9 [K12755]
  NOS3 (118975507): nitric oxide synthase, endothelial [K13242; EC 1.14.13.39]
  PLA2G4A (118979140): cytosolic phospholipase A2 [K16342; EC 3.1.1.4]
  NFATC2 (118996504): nuclear factor of activated T-cells, cytoplasmic 2 isoform X1 [K17332]
  NFATC3 (118983825): nuclear factor of activated T-cells, cytoplasmic 3 isoform X1 [K17333]
  NFATC4 (118980870): nuclear factor of activated T-cells, cytoplasmic 4 isoform X1 [K17334]
  ROCK2 (118988767): rho-associated protein kinase 2 isoform X1 [K17388; EC 2.7.11.39]
  PPP1R12C (118981343): protein phosphatase 1 regulatory subunit 12C isoform X1 [K17457]
  RCAN1 (118983267): calcipressin-1 isoform X1 [K17901]
  RGS2 (119003199): regulator of G-protein signaling 2 [K18154]
  PRKCB (119004000): protein kinase C beta type isoform X1 [K19662; EC 2.7.11.13]
  PRKCG (118986634): protein kinase C gamma type isoform X1 [K19663; EC 2.7.11.13]
  PIK3CG (119000747): phosphatidylinositol 4,5-bisphosphate 3-kinase catalytic subunit gamma isoform isoform X1 [K21289; EC 2.7.1.153]
  PIK3R5 (118974659): phosphoinositide-3-kinase regulatory subunit 5/6 [K21290]
  PIK3R6 (118974689): phosphoinositide-3-kinase regulatory subunit 5/6 [K21290]
